A KEGG organism pathway
Organism: Sulfurifustis variabilis (Prokaryotes > Bacteria > other Gammaproteobacteria > Sulfurifustis)
The steps and any description are KEGG's general ones. This genome's genes are matched to them by orthology.

## Genes
SVA_1669: ribonuclease III [K03685; EC 3.1.26.3]
SVA_1607: oligoribonuclease [K13288; EC 3.1.-.-]

This pathway is Ribosome biogenesis in eukaryotes - Sulfurifustis variabilis.
KEGG pathway sva03008
Class: Genetic Information Processing > Translation
